MapMan bin: Vesicle trafficking > exocytic trafficking > Exocyst complex > component SEC8
Species: Aegilops tauschii
Database: MapMan bin assignment (PLAZA 5.0)
Identifier: 22.5.1.5
Parent bin: Vesicle trafficking > exocytic trafficking > Exocyst complex

Genes assigned to this bin (1):
- AET7Gv20690800
